Organism: Cardamine hirsuta
Source: MapMan bin assignment (PLAZA 5.0)

Genes assigned to this bin (1):
- CARHR213430

MapMan bin: Protein biosynthesis > organelle machinery > plastidial ribosome > large ribosomal subunit proteome > component psRPL27
Identifier: 17.7.2.1.23
Parent bin: Protein biosynthesis > organelle machinery > plastidial ribosome > large ribosomal subunit proteome
